A KEGG organism pathway
Organism: Streptococcus oralis (Prokaryotes > Bacteria > Bacilli > Streptococcus)
Projected from a reference pathway through KEGG orthologs, so not all of it need apply to this organism.

[Genes]
  rRNA_16S-1 (SOR_0016): 16S ribosomal RNA [K01977]
  rRNA_16S-2 (SOR_0141): 16S ribosomal RNA [K01977]
  rRNA_16S-3 (SOR_0196): 16S ribosomal RNA [K01977]
  rRNA_16S-4 (SOR_0410): 16S ribosomal RNA [K01977]
  rRNA_23S-1 (SOR_0018): 23S ribosomal RNA [K01980]
  rRNA_23S-2 (SOR_0143): 23S ribosomal RNA [K01980]
  rRNA_23S-3 (SOR_0198): 23S ribosomal RNA [K01980]
  rRNA_23S-4 (SOR_0412): 23S ribosomal RNA [K01980]
  rRNA_5S-1 (SOR_0019): rRNA_5S-1 [K01985]
  rRNA_5S-2 (SOR_0144): rRNA_5S-2 [K01985]
  rRNA_5S-3 (SOR_0199): rRNA_5S-3 [K01985]
  rRNA_5S-4 (SOR_0413): rRNA_5S-4 [K01985]
  rpsA (SOR_0831): 30S ribosomal protein S1 [K02945]
  rpsB (SOR_1955): 30S ribosomal protein S2 [K02967]
  rpsC (SOR_1773): 30S ribosomal protein S3 [K02982]
  rpsD (SOR_0088): 30S ribosomal protein S4 [K02986]
  rpsE (SOR_1761): 30S ribosomal protein S5 [K02988]
  rpsF (SOR_0641): 30S ribosomal protein S6 [K02990]
  rpsG (SOR_1682): 30S ribosomal protein S7 [K02992]
  rpsH (SOR_1764): 30S ribosomal protein S8 [K02994]
  rpsI (SOR_0290): 30S ribosomal protein S9 [K02996]
  rpsJ (SOR_1780): 30S ribosomal protein S10 [K02946]
  rpsK (SOR_1753): 30S ribosomal protein S11 [K02948]
  rpsL (SOR_1683): 30S ribosomal protein S12 [K02950]
  rpsM (SOR_1754): 30S ribosomal protein S13 [K02952]
  rpsN (SOR_1766): 30S ribosomal protein S14 [K02954]
  rpsO (SOR_0595): 30S ribosomal protein S15 [K02956]
  rpsP (SOR_0788): 30S ribosomal protein S16 [K02959]
  rpsQ (SOR_1770): 30S ribosomal protein S17 [K02961]
  rpsR (SOR_0643): 30S ribosomal protein S18 [K02963]
  rpsS (SOR_1775): 30S ribosomal protein S19 [K02965]
  rpsT (SOR_0807): 30S ribosomal protein S20 [K02968]
  rpsU (SOR_0714): 30S ribosomal protein S21 [K02970]
  rplA (SOR_1463): 50S ribosomal protein L1 [K02863]
  rplB (SOR_1776): 50S ribosomal protein L2 [K02886]
  rplC (SOR_1779): 50S ribosomal protein L3 [K02906]
  rplD (SOR_1778): 50S ribosomal protein L4 [K02926]
  rplE (SOR_1767): 50S ribosomal protein L5 [K02931]
  rplF (SOR_1763): 50S ribosomal protein L6 [K02933]
  rplI (SOR_1945): 50S ribosomal protein L9 [K02939]
  rplJ (SOR_0773): 50S ribosomal protein L10 [K02864]
  rplK (SOR_1464): 50S ribosomal protein L11 [K02867]
  rplL (SOR_0774): 50S ribosomal protein L7/L12 [K02935]
  rplM (SOR_0289): 50S ribosomal protein L13 [K02871]
  rplN (SOR_1769): 50S ribosomal protein L14 [K02874]
  rplO (SOR_1759): 50S ribosomal protein L15 [K02876]
  rplP (SOR_1772): 50S ribosomal protein L16 [K02878]
  rplQ (SOR_1751): 50S ribosomal protein L17 [K02879]
  rplR (SOR_1762): 50S ribosomal protein L18 [K02881]
  rplS (SOR_1275): 50S ribosomal protein L19 [K02884]
  rplT (SOR_1210): 50S ribosomal protein L20 [K02887]
  rplU (SOR_1236): 50S ribosomal protein L21 [K02888]
  rplV (SOR_1774): 50S ribosomal protein L22 [K02890]
  rplW (SOR_1777): 50S ribosomal protein L23 [K02892]
  rplX (SOR_1768): 50S ribosomal protein L24 [K02895]
  rpmA (SOR_1234): 50S ribosomal protein L27 [K02899]
  rpmB (SOR_1693): 50S ribosomal protein L28 [K02902]
  rpmC (SOR_1771): 50S ribosomal protein L29 [K02904]
  rpmD (SOR_1760): 50S ribosomal protein L30 [K02907]
  rpmE (SOR_1282): 50S ribosomal protein L31 [K02909]
  rpmF (SOR_0106): 50S ribosomal protein L32 [K02911]
  rpmGA (SOR_0105): 50S ribosomal protein L33 [K02913]
  rpmGB (SOR_0191): 50S ribosomal protein L33 [K02913]
  rpmGC (SOR_1176): 50S ribosomal protein L33 [K02913]
  rpmH (SOR_0238): 50S ribosomal protein L34 [K02914]
  rpmI (SOR_1211): 50S ribosomal protein L35 [K02916]
  rpmJ (SOR_1755): 50S ribosomal protein L36 [K02919]

The pathway described above: Ribosome - Streptococcus oralis
KEGG pathway sor03010
Class: Genetic Information Processing > Translation
